Pyridoxal 5'-phosphate salvage in Strigamia maritima

Class: Cofactor metabolism. Proteins placed by automatic annotation (unreviewed entries).

Sub-pathway: pyridoxal 5'-phosphate from pyridoxal
Step 1 of 1: pyridoxal kinase (EC 2.7.1.35). Genes: SMAR015744 (T1JPG7)
  pyridoxal + ATP = pyridoxal 5'-phosphate + ADP + H(+) [RHEA:10224]
  pyridoxamine + ATP = pyridoxamine 5'-phosphate + ADP + H(+) [RHEA:25104]
  pyridoxine + ATP = pyridoxine 5'-phosphate + ADP + H(+) [RHEA:25108]

Not placed at a step:
Other members. Genes: SMAR009958 (T1J8D0)
